Gluconeogenesis in Bremerella volcania

Class: Carbohydrate biosynthesis. Proteins placed by automatic annotation (unreviewed entries).

Member: pyruvate, water dikinase (EC 2.7.9.2). Genes: ppsA_1 (Pan97_15930, A0A518C5T1)
  pyruvate + ATP + H2O = phosphoenolpyruvate + AMP + phosphate + 2 H(+) [RHEA:11364]
Member: glucose-6-phosphate isomerase (EC 5.3.1.9). Genes: pgi_2 (Pan97_33820, A0A518CAY1)
  alpha-D-glucose 6-phosphate = beta-D-fructose 6-phosphate [RHEA:11816]
Member: triose-phosphate isomerase (EC 5.3.1.1). Genes: tpiA (Pan97_35530, A0A518CB95)
  D-glyceraldehyde 3-phosphate = dihydroxyacetone phosphate [RHEA:18585]
Member: phosphoenolpyruvate carboxykinase (ATP) (EC 4.1.1.49). Genes: pckA (Pan97_31190, A0A518CA59)
  oxaloacetate + ATP = phosphoenolpyruvate + ADP + CO2 [RHEA:18617]
Member: pyruvate carboxylase (EC 6.4.1.1). Genes: cfiB (Pan97_33570, A0A518CAT4)
  hydrogencarbonate + pyruvate + ATP = oxaloacetate + ADP + phosphate + H(+) [RHEA:20844]
